Organism: Ectothiorhodospira magna. Proteins placed by automatic annotation (unreviewed entries).

Sub-pathway: dimethylallyl diphosphate from (2E)-4-hydroxy-3-methylbutenyl diphosphate
Step 1 of 1: 4-hydroxy-3-methylbut-2-enyl diphosphate reductase (EC 1.17.7.4). Genes: ispH (SAMN05421693_11838, A0A1H9DMU6)
  dimethylallyl diphosphate + 2 oxidized [2Fe-2S]-[ferredoxin] + H2O = (2E)-4-hydroxy-3-methylbut-2-enyl diphosphate + 2 reduced [2Fe-2S]-[ferredoxin] + 2 H(+) [RHEA:24825]
  isopentenyl diphosphate + 2 oxidized [2Fe-2S]-[ferredoxin] + H2O = (2E)-4-hydroxy-3-methylbut-2-enyl diphosphate + 2 reduced [2Fe-2S]-[ferredoxin] + 2 H(+) [RHEA:24488]

Pathway: dimethylallyl diphosphate biosynthesis (isoprenoid biosynthesis) in Ectothiorhodospira magna.
